EMBL GEMs Novispirillum itersonii subsp itersonii ATCC 12639: Glycine, serine, alanine, and threonine metabolism
Organism: Novispirillum itersonii subsp itersonii ATCC 12639
3 reactions and 2 genes.
The model file names no subsystems; reactions are grouped by the subsystem or pathway that their identifiers have in BiGG, VMH, KEGG or MetaCyc, so a group may be only a fragment of its pathway.

1. HSDx, EC 1.1.1.3
   L-Homoserine + NAD+ <=> L-Aspartate 4-semialdehyde + H+ + NADH  (cytosol)
   Genes: WP_019644636.1

2. L-allo-Threonine Aldolase (THRA2i), EC 4.1.2.5
   L-Allo-threonine => Acetaldehyde + Glycine  (cytosol)
   Genes: WP_019645225.1

3. Threonine aldolase (THRAi), EC 4.1.2.5
   L-Threonine => Acetaldehyde + Glycine  (cytosol)
   Genes: WP_019645225.1